L-methionine biosynthesis via de novo pathway in Candidatus Methylacidithermus pantelleriae

Class: Amino-acid biosynthesis. Proteins placed by automatic annotation (unreviewed entries).

Sub-pathway: L-homoserine from L-aspartate
Step 1 of 3: aspartate kinase (EC 2.7.2.4). Genes: lysC (MPNT_10064, A0A8J2BIC6)
  L-aspartate + ATP = 4-phospho-L-aspartate + ADP [RHEA:23776]
Step 2 of 3: aspartate-semialdehyde dehydrogenase (EC 1.2.1.11). Genes: asd (MPNT_210010, A0A8J2BIA5)
  L-aspartate 4-semialdehyde + phosphate + NADP(+) = 4-phospho-L-aspartate + NADPH + H(+) [RHEA:24284]

Sub-pathway: L-methionine from L-homocysteine (MetE route)
Step 1 of 1: 5-methyltetrahydropteroyltriglutamate--homocysteine S-methyltransferase (EC 2.1.1.14). Genes: metE (MPNT_30117, A0A8J2FQQ1)
  5-methyltetrahydropteroyltri-L-glutamate + L-homocysteine = tetrahydropteroyltri-L-glutamate + L-methionine [RHEA:21196]

Not placed at a step:
Other members. Genes: hom (MPNT_110004, A0A8J2FV99)
